A KEGG organism pathway
Organism: Hydrogenophaga pseudoflava (Prokaryotes > Bacteria > Betaproteobacteria > Hydrogenophaga)
Projected from a reference pathway through KEGG orthologs, so not all of it need apply to this organism.

Reactions:
  3,4-Dihydroxybenzoate => 3-Carboxy-cis,cis-muconate. 3,4-Dihydroxybenzoate + Oxygen <=> 3-Carboxy-cis,cis-muconate (R01631, EC 1.13.11.3). Catalysed by protocatechuate 3,4-dioxygenase, beta subunit: pcaH (HPF_02585).
  3,4-Dihydroxybenzoate => 4-Carboxy-2-hydroxymuconate semialdehyde. 3,4-Dihydroxybenzoate + Oxygen <=> 4-Carboxy-2-hydroxymuconate semialdehyde (R01632, EC 1.13.11.8). Catalysed by protocatechuate 4,5-dioxygenase, alpha chain: ligA1 (HPF_08080), ligA2 (HPF_08185); protocatechuate 4,5-dioxygenase, beta chain: ligB1 (HPF_08085), ligB2 (HPF_08190).
  Fluorene => Fluoren-9-ol. Fluorene + Oxygen + NADH + H+ <=> Fluoren-9-ol + NAD+ + H2O (R05422, EC 1.14.12.12, 1.14.12.-). Catalysed by naphthalene 1,2-dioxygenase ferredoxin component: nagAb (HPF_02900).
  Fluorene => (+)-(3S,4R)-cis-3,4-Dihydroxy-3,4-dihydrofluorene. Fluorene + Oxygen + NADH + H+ <=> (+)-(3S,4R)-cis-3,4-Dihydroxy-3,4-dihydrofluorene + NAD+ (R05423, EC 1.14.12.12). Catalysed by naphthalene 1,2-dioxygenase ferredoxin component: nagAb.
  Anthracene => Anthracene-cis-1,2-dihydrodiol. Anthracene + Oxygen + NADH + H+ <=> Anthracene-cis-1,2-dihydrodiol + NAD+ (R07704, EC 1.14.12.12). Catalysed by naphthalene 1,2-dioxygenase ferredoxin component: nagAb.
  Benzo[a]pyrene => Benzo[a]pyrene-cis-9,10-dihydrodiol. Benzo[a]pyrene + Oxygen + NADH + H+ <=> Benzo[a]pyrene-cis-9,10-dihydrodiol + NAD+ (R09159, EC 1.14.12.12). Catalysed by naphthalene 1,2-dioxygenase ferredoxin component: nagAb.

The pathway described above: Polycyclic aromatic hydrocarbon degradation - Hydrogenophaga pseudoflava
KEGG pathway hpse00624
Class: Metabolism > Xenobiotics biodegradation and metabolism
